Organism: Hathewaya histolytica NCTC503, genome GCF_901482605.1 (Clostridia); 1 of 11 orthologous groups of one pathway present.

- GntF, Gluconate kinase (COG1070; EC 2.7.1.12): FGL08_RS01745 (WP_138209170.1, 517 aa)
Not found in this genome: Gdh (COG1063), Gld (COG2303), Gnl (COG3386), GntK (COG3265), Gad (COG4948), CutA (COG1529), CutB (COG1319), CutC (COG2080), GckA (COG2379), GarK (COG1929)

Pathway or system: Non-phosphorylated Entner-Doudoroff pathway.
